Phosphatidylglycerol biosynthesis in Phreatobacter stygius

Class: Phospholipid metabolism. Proteins placed by automatic annotation (unreviewed entries).

Sub-pathway: phosphatidylglycerol from CDP-diacylglycerol
Step 2 of 2: phosphatidylglycerophosphatase (EC 3.1.3.27). Genes: E8M01_18520 (A0A4D7BJX0)
  a 1,2-diacyl-sn-glycero-3-phospho-(1'-sn-glycero-3'-phosphate) + H2O = a 1,2-diacyl-sn-glycero-3-phospho-(1'-sn-glycerol) + phosphate [RHEA:33751]
